Pathway: Alanine, aspartate and glutamate metabolism - Thermophilibacter immobilis
KEGG pathway tio00250
Organism: Thermophilibacter immobilis (Prokaryotes > Bacteria > Actinomycetota > Thermophilibacter)
Derived from the reference map by orthology, which does not show that the pathway is active here.
Only part of this genome's gene assignments is listed here.
Class: Metabolism > Amino acid metabolism

Reactions:
  Succinate semialdehyde => Succinate. Succinate semialdehyde + NAD+ + H2O <=> Succinate + NADH + H+ (R00713, EC 1.2.1.16). Catalysed by succinate-semialdehyde dehydrogenase / glutarate-semialdehyde dehydrogenase: INP52_08310.
  Succinate semialdehyde => Succinate. Succinate semialdehyde + NADP+ + H2O <=> Succinate + NADPH + H+ (R00714, EC 1.2.1.16, 1.2.1.79). Catalysed by succinate-semialdehyde dehydrogenase / glutarate-semialdehyde dehydrogenase: INP52_08310.
  L-Glutamate <=> Ammonia + 2-Oxoglutarate. L-Glutamate + NADP+ + H2O <=> 2-Oxoglutarate + Ammonia + NADPH + H+ (R00248, EC 1.4.1.13, 1.4.1.4). Catalysed by glutamate dehydrogenase (NADP+): gdhA (INP52_05925); glutamate synthase (NADPH) large chain: gltB (INP52_03235); glutamate synthase (NADPH) small chain: gltA (INP52_01505), INP52_02555, INP52_03240.
  L-Glutamine + 2-Oxoglutarate => L-Glutamate. 2 L-Glutamate + NADP+ <=> L-Glutamine + 2-Oxoglutarate + NADPH + H+ (R00114, EC 1.4.1.13). Catalysed by glutamate synthase (NADPH) large chain: gltB; glutamate synthase (NADPH) small chain: gltA, INP52_02555, INP52_03240.
  L-Glutamate => L-Glutamine. ATP + L-Glutamate + Ammonia <=> ADP + Orthophosphate + L-Glutamine (R00253, EC 6.3.1.2). Catalysed by glutamine synthetase: INP52_03100, INP52_03290.
  L-Glutamine => Ammonia + L-Glutamate. L-Glutamine + H2O <=> L-Glutamate + Ammonia (R00256, EC 6.3.5.5). Catalysed by carbamoyl-phosphate synthase large subunit: carB (INP52_05915); carbamoyl-phosphate synthase small subunit: carA (INP52_05920).
  L-Glutamine => Carbamoyl phosphate. 2 ATP + L-Glutamine + HCO3- + H2O <=> 2 ADP + Orthophosphate + L-Glutamate + Carbamoyl phosphate (R00575, EC 6.3.5.5). Catalysed by carbamoyl-phosphate synthase large subunit: carB; carbamoyl-phosphate synthase small subunit: carA.
  L-Glutamine => D-Glucosamine 6-phosphate. L-Glutamine + D-Fructose 6-phosphate <=> L-Glutamate + D-Glucosamine 6-phosphate (R00768, EC 2.6.1.16). Catalysed by glutamine---fructose-6-phosphate transaminase (isomerizing): glmS (INP52_01440).
  L-Glutamine => 5-Phosphoribosylamine. 5-Phosphoribosylamine + Diphosphate + L-Glutamate <=> L-Glutamine + 5-Phospho-alpha-D-ribose 1-diphosphate + H2O (R01072, EC 2.4.2.14). Catalysed by amidophosphoribosyltransferase: INP52_00185.
  L-Alanine <=> Pyruvate. L-Alanine + 2-Oxoglutarate <=> Pyruvate + L-Glutamate (R00258, EC 2.6.1.2). Catalysed by alanine-synthesizing transaminase: INP52_00935.
  L-Aspartate <=> Oxaloacetate. L-Aspartate + 2-Oxoglutarate <=> Oxaloacetate + L-Glutamate (R00355, EC 2.6.1.1). Catalysed by aspartate aminotransferase: INP52_00545.
  L-Aspartate => Oxaloacetate. L-Aspartate + H2O + Oxygen <=> Oxaloacetate + Ammonia + Hydrogen peroxide (R00357, EC 1.4.3.16). Catalysed by L-aspartate oxidase: INP52_07935.
  L-Asparagine => L-Aspartate. L-Asparagine + H2O <=> L-Aspartate + Ammonia (R00485, EC 3.5.1.1). Catalysed by L-asparaginase: INP52_08215.
  L-Aspartate => N6-(1,2-Dicarboxyethyl)-AMP. GTP + IMP + L-Aspartate <=> GDP + Orthophosphate + N6-(1,2-Dicarboxyethyl)-AMP (R01135, EC 6.3.4.4). Catalysed by adenylosuccinate synthase: INP52_00125.
  N6-(1,2-Dicarboxyethyl)-AMP => Fumarate. N6-(1,2-Dicarboxyethyl)-AMP <=> Fumarate + AMP (R01083, EC 4.3.2.2). Catalysed by adenylosuccinate lyase: INP52_09715.
  L-Aspartate => N-Carbamoyl-L-aspartate. Carbamoyl phosphate + L-Aspartate <=> Orthophosphate + N-Carbamoyl-L-aspartate (R01397, EC 2.1.3.2). Catalysed by aspartate carbamoyltransferase catalytic subunit: INP52_04460.
  L-Aspartate => N-(L-Arginino)succinate. ATP + L-Citrulline + L-Aspartate <=> AMP + Diphosphate + N-(L-Arginino)succinate (R01954, EC 6.3.4.5). Catalysed by argininosuccinate synthase: INP52_09725.
  N-(L-Arginino)succinate => Fumarate. N-(L-Arginino)succinate <=> Fumarate + L-Arginine (R01086, EC 4.3.2.1). Catalysed by argininosuccinate lyase: argH (INP52_09720).
